Solute transport > porins
Oryza brachyantha, MapMan bin assignment (PLAZA 5.0)

Identifier: 24.4
Parent bin: Solute transport
Child terms with annotated genes: Solute transport > porins > voltage-gated anion channel (VDAC) (7); Solute transport > porins > outer membrane porin (OEP21) (1); Solute transport > porins > outer membrane porin (OEP23) (1); Solute transport > porins > outer membrane porin (OEP24) (1); Solute transport > porins > outer membrane porin (OEP37) (2); Solute transport > porins > outer membrane porin (OEP40) (1)

Solute transport > porins > voltage-gated anion channel (VDAC) (7):
- LOC102717579 (mitochondrial outer membrane protein porin 3)
- LOC102719793 (mitochondrial outer membrane protein porin 1)
- OB01G37750
- LOC102712263 (mitochondrial outer membrane protein porin 2)
- LOC102710156 (mitochondrial outer membrane protein porin 5-like)
- LOC102708779 (mitochondrial outer membrane protein porin 5)
- LOC102716103 (mitochondrial outer membrane protein porin 6)

Solute transport > porins > outer membrane porin (OEP21) (1):
- LOC102713520 (outer envelope pore protein 21, chloroplastic-like)

Solute transport > porins > outer membrane porin (OEP23) (1):
LOC102703467

Solute transport > porins > outer membrane porin (OEP24) (1):
- LOC102721912 (outer envelope pore protein 24, chloroplastic)

Solute transport > porins > outer membrane porin (OEP37) (2):
- LOC102711213 (outer envelope pore protein 37, chloroplastic-like)
- OB02G30930

Solute transport > porins > outer membrane porin (OEP40) (1):
- LOC102709670 (uncharacterized LOC102709670)
